One subsystem of Hypericibacter-adhaerens (paromita98/RECONSTRUCTION-OF-GENOME-SCALE-METABOLIC-MODEL), a genome-scale metabolic model of Hypericibacter adhaerens: 31 reactions and 6 genes.

1. NAD+ phosphohydrolase, EC 3.6.1.9, 3.6.1.19
   H2O + NAD → 2 H+ + AMP + Nicotinamide ribonucleotide  (cytosol)
   Genes: NZ_CP042582_1_4127398_4126841 or NZ_CP042582_1_5857765_5857316

2. ATP:2'-deoxy-5-hydroxymethylcytidine-5'-diphosphate phosphotransferase, EC 2.7.4.6
   ATP + 2'-Deoxy-5-hydroxymethylcytidine-5'-diphosphate ⇌ ADP + 2'-Deoxy-5-hydroxymethylcytidine-5'-triphosphate  (cytosol)
   Genes: NZ_CP042582_1_3481555_3481136

3. ATP:UDP phosphotransferase, EC 2.7.4.6
   ATP + UDP ⇌ ADP + UTP  (cytosol)
   Genes: NZ_CP042582_1_3481555_3481136

4. Uridine triphosphate pyrophosphohydrolase, EC 3.6.1.9, 3.6.1.19
   H2O + UTP → PPi + 2 H+ + UMP  (cytosol)
   Genes: NZ_CP042582_1_4127398_4126841 or NZ_CP042582_1_5857765_5857316

5. FAD nucleotidohydrolase, EC 3.6.1.9, 3.6.1.19
   H2O + FAD → 2 H+ + AMP + FMN  (cytosol)
   Genes: NZ_CP042582_1_4127398_4126841 or NZ_CP042582_1_5857765_5857316

6. UDP-glucose glucophosphohydrolase, EC 3.6.1.9, 3.6.1.19
   H2O + UDP-glucose → 2 H+ + UMP + Glucose-1-phosphate  (cytosol)
   Genes: NZ_CP042582_1_4127398_4126841 or NZ_CP042582_1_5857765_5857316

7. ATP:GDP phosphotransferase, EC 2.7.4.6
   ATP + GDP ⇌ ADP + GTP  (cytosol)
   Genes: NZ_CP042582_1_3481555_3481136

8. ATP:nucleoside-diphosphate phosphotransferase, EC 2.7.4.6
   ATP + NDP ⇌ ADP + NTP  (cytosol)
   Genes: NZ_CP042582_1_3481555_3481136

9. GTP diphosphohydrolase (diphosphate-forming), EC 3.6.1.9, 3.6.1.19
   H2O + GTP → PPi + 2 H+ + GMP  (cytosol)
   Genes: NZ_CP042582_1_4127398_4126841 or NZ_CP042582_1_5857765_5857316

10. ATP:GMP phosphotransferase, EC 2.7.4.8
   H+ + ATP + GMP ⇌ ADP + GDP  (cytosol)
   Genes: NZ_CP042582_1_3494308_3493694

11. 3'-phosphoadenylyl-sulfate sulfohydrolase, EC 3.6.1.9, 3.6.1.19
   H2O + 3-phosphoadenylylsulfate → 2 H+ + Adenosine 3-5-bisphosphate + Sulfate  (cytosol)
   Genes: NZ_CP042582_1_4127398_4126841 or NZ_CP042582_1_5857765_5857316

12. ATP:CDP phosphotransferase, EC 2.7.4.6
   ATP + CDP ⇌ ADP + CTP  (cytosol)
   Genes: NZ_CP042582_1_3481555_3481136

13. ATP:IDP phosphotransferase, EC 2.7.4.6
   ATP + IDP ⇌ ADP + ITP  (cytosol)
   Genes: NZ_CP042582_1_3481555_3481136

14. Inosine 5'-triphosphate pyrophosphohydrolase, EC 3.6.1.9, 3.6.1.19
   H2O + ITP → PPi + 2 H+ + IMP  (cytosol)
   Genes: NZ_CP042582_1_4127398_4126841 or NZ_CP042582_1_5857765_5857316

15. N6-(1,2-dicarboxyethyl)AMP AMP-lyase (fumarate-forming), EC 4.3.2.2
   Adenylosuccinate ⇌ AMP + Fumarate  (cytosol)
   Genes: NZ_CP042582_1_4032937_4034217 or NZ_CP042582_1_5338721_5337408

16. 1-(5'-Phosphoribosyl)-5-amino-4-(N-succinocarboxamide)-imidazole AMP-lyase, EC 4.3.2.2
   SAICAR ⇌ H+ + Fumarate + AICAR  (cytosol)
   Genes: NZ_CP042582_1_4032937_4034217 or NZ_CP042582_1_5338721_5337408

17. ATP:dADP phosphotransferase, EC 2.7.4.6
   ATP + dADP ⇌ ADP + dATP  (cytosol)
   Genes: NZ_CP042582_1_3481555_3481136

18. ATP:dTDP phosphotransferase, EC 2.7.4.6
   ATP + dTDP ⇌ ADP + TTP  (cytosol)
   Genes: NZ_CP042582_1_3481555_3481136

19. ATP:dCDP phosphotransferase, EC 2.7.4.6
   ATP + dCDP ⇌ ADP + dCTP  (cytosol)
   Genes: NZ_CP042582_1_3481555_3481136

20. ATP:dUDP phosphotransferase, EC 2.7.4.6
   ATP + dUDP ⇌ ADP + dUTP  (cytosol)
   Genes: NZ_CP042582_1_3481555_3481136

21. dUTP nucleotidohydrolase, EC 3.6.1.9, 3.6.1.19
   H2O + dUTP → PPi + 2 H+ + dUMP  (cytosol)
   Genes: NZ_CP042582_1_4127398_4126841 or NZ_CP042582_1_5857765_5857316

22. XTP pyrophosphohydrolase, EC 3.6.1.9, 3.6.1.19
   H2O + XTP → PPi + 2 H+ + XMP  (cytosol)
   Genes: NZ_CP042582_1_4127398_4126841 or NZ_CP042582_1_5857765_5857316

23. Deamino-NAD+ nucleotidohydrolase, EC 3.6.1.9, 3.6.1.19
   H2O + Deamido-NAD → 2 H+ + AMP + Nicotinate ribonucleotide  (cytosol)
   Genes: NZ_CP042582_1_4127398_4126841 or NZ_CP042582_1_5857765_5857316

24. Dephospho-CoA nucleotidohydrolase, EC 3.6.1.9, 3.6.1.19
   H2O + Dephospho-CoA → 2 H+ + AMP + Phosphopantetheine  (cytosol)
   Genes: NZ_CP042582_1_4127398_4126841 or NZ_CP042582_1_5857765_5857316

25. ATP:dIDP phosphotransferase, EC 2.7.4.6
   ATP + dIDP ⇌ ADP + dITP  (cytosol)
   Genes: NZ_CP042582_1_3481555_3481136

26. 2'-Deoxyinosine-5'-triphosphate pyrophosphohydrolase, EC 3.6.1.9, 3.6.1.19
   H2O + dITP → PPi + 2 H+ + dIMP  (cytosol)
   Genes: NZ_CP042582_1_4127398_4126841 or NZ_CP042582_1_5857765_5857316

27. Dinucleotide nucleotidohydrolase, EC 3.6.1.9, 3.6.1.19
   H2O + Dinucleotide → 2 Mononucleotide  (cytosol)
   Genes: NZ_CP042582_1_4127398_4126841 or NZ_CP042582_1_5857765_5857316

28. inosine triphosphate pyrophosphatase, EC 3.6.1.9, 3.6.1.19
   H2O + 6-Thioinosine-5'-triphosphate → PPi + H+ + 6-Thioinosine 5'-monophosphate  (cytosol)
   Genes: NZ_CP042582_1_4127398_4126841 or NZ_CP042582_1_5857765_5857316

29. 2'-Deoxyguanosine 5'-triphosphate diphosphohydrolase, EC 3.6.1.9, 3.6.1.19
   H2O + dGTP → PPi + 2 H+ + dGMP  (cytosol)
   Genes: NZ_CP042582_1_4127398_4126841 or NZ_CP042582_1_5857765_5857316

30. ATP:(d)GMP phosphotransferase, EC 2.7.4.8
   H+ + ATP + dGMP ⇌ ADP + dGDP  (cytosol)
   Genes: NZ_CP042582_1_3494308_3493694

31. ATP:dGDP phosphotransferase, EC 2.7.4.6
   ATP + dGDP ⇌ ADP + dGTP  (cytosol)
   Genes: NZ_CP042582_1_3481555_3481136

Genes: NZ_CP042582_1_4127398_4126841, NZ_CP042582_1_5857765_5857316, NZ_CP042582_1_3481555_3481136, NZ_CP042582_1_3494308_3493694, NZ_CP042582_1_4032937_4034217, NZ_CP042582_1_5338721_5337408

Subsystem: dZTP biosynthesis